A KEGG organism pathway
Organism: Streptomyces dengpaensis (Prokaryotes > Bacteria > Actinomycetota > Streptomyces)
The steps and any description are KEGG's general ones. This genome's genes are matched to them by orthology.

Genes
- rpoB (C4B68_16305): DNA-directed RNA polymerase subunit beta [K03043; EC 2.7.7.6]
- C4B68_16300: DNA-directed RNA polymerase subunit beta' [K03046; EC 2.7.7.6]
- C4B68_12720: DNA-directed RNA polymerase subunit alpha [K03040; EC 2.7.7.6]
- C4B68_16095: DNA-directed RNA polymerase subunit alpha [K03040; EC 2.7.7.6]
- C4B68_33515: DNA-directed RNA polymerase subunit omega [K03060; EC 2.7.7.6]

This pathway is RNA polymerase - Streptomyces dengpaensis.
KEGG pathway sdx03020
Class: Genetic Information Processing > Transcription
